A KEGG organism pathway
Organism: Halanaerobium praevalens (Prokaryotes > Bacteria > Clostridia > Halanaerobium)
The steps and any description are KEGG's general ones. This genome's genes are matched to them by orthology.

Reaction sequence 1:
1. 5-Phospho-alpha-D-ribose 1-diphosphate + L-Glutamine => 5-Phosphoribosylamine. 5-Phosphoribosylamine + Diphosphate + L-Glutamate <=> L-Glutamine + 5-Phospho-alpha-D-ribose 1-diphosphate + H2O (R01072, EC 2.4.2.14). Catalysed by amidophosphoribosyltransferase: Hprae_0155.
2. 5-Phosphoribosylamine => 5'-Phosphoribosylglycinamide. ATP + 5-Phosphoribosylamine + Glycine <=> ADP + Orthophosphate + 5'-Phosphoribosylglycinamide (R04144, EC 6.3.4.13). Catalysed by phosphoribosylamine---glycine ligase: Hprae_0150, Hprae_2082.
3. 5'-Phosphoribosylglycinamide => 5'-Phosphoribosyl-N-formylglycinamide. 10-Formyltetrahydrofolate + 5'-Phosphoribosylglycinamide <=> Tetrahydrofolate + 5'-Phosphoribosyl-N-formylglycinamide (R04325, EC 2.1.2.2). Catalysed by phosphoribosylglycinamide formyltransferase 1: Hprae_0157.
4. 5'-Phosphoribosyl-N-formylglycinamide => 2-(Formamido)-N1-(5'-phosphoribosyl)acetamidine. ATP + 5'-Phosphoribosyl-N-formylglycinamide + L-Glutamine + H2O <=> ADP + Orthophosphate + 2-(Formamido)-N1-(5'-phosphoribosyl)acetamidine + L-Glutamate (R04463, EC 6.3.5.3). Catalysed by phosphoribosylformylglycinamidine synthase: Hprae_1805.
5. 2-(Formamido)-N1-(5'-phosphoribosyl)acetamidine => Aminoimidazole ribotide. ATP + 2-(Formamido)-N1-(5'-phosphoribosyl)acetamidine <=> ADP + Orthophosphate + Aminoimidazole ribotide (R04208, EC 6.3.3.1). Catalysed by phosphoribosylformylglycinamidine cyclo-ligase: Hprae_0156.
6. Aminoimidazole ribotide => 5-Carboxyamino-1-(5-phospho-D-ribosyl)imidazole. ATP + Aminoimidazole ribotide + HCO3- <=> ADP + Orthophosphate + 5-Carboxyamino-1-(5-phospho-D-ribosyl)imidazole (R07404, EC 6.3.4.18). Catalysed by 5-(carboxyamino)imidazole ribonucleotide synthase: Hprae_0151.
7. 5-Carboxyamino-1-(5-phospho-D-ribosyl)imidazole <=> 1-(5-Phospho-D-ribosyl)-5-amino-4-imidazolecarboxylate (R07405, EC 5.4.99.18). Catalysed by 5-(carboxyamino)imidazole ribonucleotide mutase: Hprae_0152.
8. 1-(5-Phospho-D-ribosyl)-5-amino-4-imidazolecarboxylate <=> 1-(5'-Phosphoribosyl)-5-amino-4-(N-succinocarboxamide)-imidazole. ATP + 1-(5-Phospho-D-ribosyl)-5-amino-4-imidazolecarboxylate + L-Aspartate <=> ADP + Orthophosphate + 1-(5'-Phosphoribosyl)-5-amino-4-(N-succinocarboxamide)-imidazole (R04591, EC 6.3.2.6). Catalysed by phosphoribosylaminoimidazole-succinocarboxamide synthase: Hprae_0154.
9. 1-(5'-Phosphoribosyl)-5-amino-4-(N-succinocarboxamide)-imidazole <=> 1-(5'-Phosphoribosyl)-5-amino-4-imidazolecarboxamide. 1-(5'-Phosphoribosyl)-5-amino-4-(N-succinocarboxamide)-imidazole <=> Fumarate + 1-(5'-Phosphoribosyl)-5-amino-4-imidazolecarboxamide (R04559, EC 4.3.2.2). Catalysed by adenylosuccinate lyase: Hprae_0153, Hprae_2084.
10. 1-(5'-Phosphoribosyl)-5-amino-4-imidazolecarboxamide => 1-(5'-Phosphoribosyl)-5-formamido-4-imidazolecarboxamide. 10-Formyltetrahydrofolate + 1-(5'-Phosphoribosyl)-5-amino-4-imidazolecarboxamide <=> Tetrahydrofolate + 1-(5'-Phosphoribosyl)-5-formamido-4-imidazolecarboxamide (R04560, EC 2.1.2.3). Catalysed by phosphoribosylaminoimidazolecarboxamide formyltransferase / IMP cyclohydrolase: IMP cyclohydrolase (Hprae_0158).
11. 1-(5'-Phosphoribosyl)-5-formamido-4-imidazolecarboxamide <=> IMP. IMP + H2O <=> 1-(5'-Phosphoribosyl)-5-formamido-4-imidazolecarboxamide (R01127, EC 3.5.4.10). Catalysed by phosphoribosylaminoimidazolecarboxamide formyltransferase / IMP cyclohydrolase: IMP cyclohydrolase.

Reaction sequence 2 (genes listed for only part of it):
1. IMP => Xanthosine 5'-phosphate. IMP + NAD+ + H2O <=> Xanthosine 5'-phosphate + NADH + H+ (R01130, EC 1.1.1.205). Catalysed by IMP dehydrogenase: Hprae_2019.
2. Xanthosine 5'-phosphate => GMP. ATP + Xanthosine 5'-phosphate + Ammonia <=> AMP + Diphosphate + GMP (R01230, EC 6.3.5.2). Catalysed by GMP synthase (glutamine-hydrolysing): Hprae_1613. Alternatively: ATP + Xanthosine 5'-phosphate + L-Glutamine + H2O <=> AMP + Diphosphate + GMP + L-Glutamate (R01231, EC 6.3.5.2). Catalysed by GMP synthase (glutamine-hydrolysing): Hprae_1613.
3. GMP <=> GDP. ATP + GMP <=> ADP + GDP (R00332, EC 2.7.4.8). Catalysed by guanylate kinase: Hprae_0738.
4. GDP <=> GTP. Reaction R00330. No gene is listed for this step.

Reaction sequence 3 (genes listed for only part of it):
1. IMP => N6-(1,2-Dicarboxyethyl)-AMP. GTP + IMP + L-Aspartate <=> GDP + Orthophosphate + N6-(1,2-Dicarboxyethyl)-AMP (R01135, EC 6.3.4.4). Catalysed by adenylosuccinate synthase: Hprae_2083.
2. N6-(1,2-Dicarboxyethyl)-AMP => AMP. N6-(1,2-Dicarboxyethyl)-AMP <=> Fumarate + AMP (R01083, EC 4.3.2.2). Catalysed by adenylosuccinate lyase: Hprae_0153, Hprae_2084.
3. AMP <=> ADP. ATP + AMP <=> 2 ADP (R00127, EC 2.7.4.3). Catalysed by adenylate kinase: Hprae_1667.
4. ADP <=> ATP. Reaction R00331. No gene is listed for this step.

Reaction sequence 4 (genes listed for only part of it):
1. GMP => Guanosine. GMP + H2O <=> Guanosine + Orthophosphate (R01227, EC 3.1.3.5). Catalysed by 2',3'-cyclic-nucleotide 2'-phosphodiesterase / 3'-nucleotidase / 5'-nucleotidase: Hprae_0303; 5'-nucleotidase / UDP-sugar diphosphatase: Hprae_0208, Hprae_1497.
2. Guanosine <=> Guanine. Guanosine + Orthophosphate <=> Guanine + alpha-D-Ribose 1-phosphate (R02147, EC 2.4.2.1). Catalysed by purine-nucleoside phosphorylase: Hprae_0904; purine-nucleoside phosphorylase: Hprae_1311.
3. Guanine => Xanthine. Reaction R01676. No gene is listed for this step.
4. Xanthine => Urate. Reaction R02103 or R02107. No gene is listed for this step.

Further reactions:
  IMP => Inosine. IMP + H2O <=> Inosine + Orthophosphate (R01126, EC 3.1.3.5). Catalysed by 2',3'-cyclic-nucleotide 2'-phosphodiesterase / 3'-nucleotidase / 5'-nucleotidase: Hprae_0303; 5'-nucleotidase / UDP-sugar diphosphatase: Hprae_0208, Hprae_1497.
  AMP => Adenosine. AMP + H2O <=> Adenosine + Orthophosphate (R00183, EC 3.1.3.5). Catalysed by 2',3'-cyclic-nucleotide 2'-phosphodiesterase / 3'-nucleotidase / 5'-nucleotidase: Hprae_0303; 5'-nucleotidase / UDP-sugar diphosphatase: Hprae_0208, Hprae_1497.
  Inosine <=> Hypoxanthine. Inosine + Orthophosphate <=> Hypoxanthine + alpha-D-Ribose 1-phosphate (R01863, EC 2.4.2.1). Catalysed by purine-nucleoside phosphorylase: Hprae_0904; purine-nucleoside phosphorylase: Hprae_1311.
  D-Ribose 5-phosphate => 5-Phospho-alpha-D-ribose 1-diphosphate. ATP + D-Ribose 5-phosphate <=> AMP + 5-Phospho-alpha-D-ribose 1-diphosphate (R01049, EC 2.7.6.1). Catalysed by ribose-phosphate pyrophosphokinase: Hprae_1095, Hprae_1750.
  1-(5'-Phosphoribosyl)-5-amino-4-imidazolecarboxamide <=> 5-Amino-4-imidazolecarboxyamide. 1-(5'-Phosphoribosyl)-5-amino-4-imidazolecarboxamide + Diphosphate <=> 5-Amino-4-imidazolecarboxyamide + 5-Phospho-alpha-D-ribose 1-diphosphate (R04378, EC 2.4.2.7). Catalysed by adenine phosphoribosyltransferase: Hprae_0686.
  Adenine => Hypoxanthine. Adenine + H2O <=> Hypoxanthine + Ammonia (R01244, EC 3.5.4.2). Catalysed by adenine deaminase: Hprae_2032.
  Hypoxanthine => IMP. IMP + Diphosphate <=> Hypoxanthine + 5-Phospho-alpha-D-ribose 1-diphosphate (R01132, EC 2.4.2.8). Catalysed by hypoxanthine phosphoribosyltransferase: Hprae_1731.
  Adenine <=> Deoxyadenosine. Deoxyadenosine + Orthophosphate <=> Adenine + 2-Deoxy-D-ribose 1-phosphate (R02557, EC 2.4.2.1). Catalysed by purine-nucleoside phosphorylase: Hprae_0904; purine-nucleoside phosphorylase: Hprae_1311.
  dAMP <=> dADP. ATP + dAMP <=> ADP + dADP (R01547, EC 2.7.4.3). Catalysed by adenylate kinase: Hprae_1667.
  dAMP <=> Deoxyadenosine. dAMP + H2O <=> Deoxyadenosine + Orthophosphate (R02088, EC 3.1.3.5). Catalysed by 2',3'-cyclic-nucleotide 2'-phosphodiesterase / 3'-nucleotidase / 5'-nucleotidase: Hprae_0303; 5'-nucleotidase / UDP-sugar diphosphatase: Hprae_0208, Hprae_1497.
  Deoxyinosine <=> Hypoxanthine. Deoxyinosine + Orthophosphate <=> Hypoxanthine + 2-Deoxy-D-ribose 1-phosphate (R02748, EC 2.4.2.1). Catalysed by purine-nucleoside phosphorylase: Hprae_0904; purine-nucleoside phosphorylase: Hprae_1311.
  AMP <=> Adenine. AMP + Diphosphate <=> Adenine + 5-Phospho-alpha-D-ribose 1-diphosphate (R00190, EC 2.4.2.7). Catalysed by adenine phosphoribosyltransferase: Hprae_0686.
  Adenosine <=> Adenine. Adenosine + Orthophosphate <=> Adenine + alpha-D-Ribose 1-phosphate (R01561, EC 2.4.2.1). Catalysed by purine-nucleoside phosphorylase: Hprae_0904; purine-nucleoside phosphorylase: Hprae_1311.
  Xanthine => Xanthosine 5'-phosphate. Xanthosine 5'-phosphate + Diphosphate <=> Xanthine + 5-Phospho-alpha-D-ribose 1-diphosphate (R02142, EC 2.4.2.8). Catalysed by hypoxanthine phosphoribosyltransferase: Hprae_1731.
  Xanthosine 5'-phosphate => Xanthosine. Xanthosine 5'-phosphate + H2O <=> Xanthosine + Orthophosphate (R02719, EC 3.1.3.5). Catalysed by 2',3'-cyclic-nucleotide 2'-phosphodiesterase / 3'-nucleotidase / 5'-nucleotidase: Hprae_0303; 5'-nucleotidase / UDP-sugar diphosphatase: Hprae_0208, Hprae_1497.
  Xanthosine <=> Xanthine. Xanthosine + Orthophosphate <=> Xanthine + alpha-D-Ribose 1-phosphate (R02297, EC 2.4.2.1). Catalysed by purine-nucleoside phosphorylase: Hprae_0904; purine-nucleoside phosphorylase: Hprae_1311.
  Guanine => GMP. GMP + Diphosphate <=> Guanine + 5-Phospho-alpha-D-ribose 1-diphosphate (R01229, EC 2.4.2.8). Catalysed by hypoxanthine phosphoribosyltransferase: Hprae_1731.
  dGTP => dGMP. dGTP + H2O <=> dGMP + Diphosphate (R01855, EC 3.6.1.-). Catalysed by XTP/dITP diphosphohydrolase: Hprae_0617.
  dGMP <=> Deoxyguanosine. dGMP + H2O <=> Deoxyguanosine + Orthophosphate (R01968, EC 3.1.3.5). Catalysed by 2',3'-cyclic-nucleotide 2'-phosphodiesterase / 3'-nucleotidase / 5'-nucleotidase: Hprae_0303; 5'-nucleotidase / UDP-sugar diphosphatase: Hprae_0208, Hprae_1497.
  dGMP <=> dGDP. ATP + dGMP <=> ADP + dGDP (R02090, EC 2.7.4.8). Catalysed by guanylate kinase: Hprae_0738.
  N6-Succino-2-amino-2'-deoxyadenylate => dZMP. N6-Succino-2-amino-2'-deoxyadenylate <=> dZMP + Fumarate (R12851, EC 4.3.2.2). Catalysed by adenylosuccinate lyase: Hprae_0153, Hprae_2084.
  dZMP => dZDP. dZMP + ATP <=> dZDP + ADP (R12852, EC 2.7.4.8). Catalysed by guanylate kinase: Hprae_0738.
  Deoxyguanosine <=> Guanine. Deoxyguanosine + Orthophosphate <=> Guanine + 2-Deoxy-D-ribose 1-phosphate (R01969, EC 2.4.2.1). Catalysed by purine-nucleoside phosphorylase: Hprae_0904; purine-nucleoside phosphorylase: Hprae_1311.
  dGTP => Deoxyguanosine. dGTP + H2O <=> Deoxyguanosine + Triphosphate (R01856, EC 3.1.5.1). Catalysed by dGTPase: Hprae_0669.
  GTP => Guanosine 3'-diphosphate 5'-triphosphate. ATP + GTP <=> AMP + Guanosine 3'-diphosphate 5'-triphosphate (R00429, EC 2.7.6.5). Catalysed by GTP diphosphokinase / guanosine-3',5'-bis(diphosphate) 3'-diphosphatase: Hprae_0687; GTP pyrophosphokinase: Hprae_1107.
  Guanosine 3'-diphosphate 5'-triphosphate <=> Guanosine 3',5'-bis(diphosphate). Guanosine 3'-diphosphate 5'-triphosphate + H2O <=> Guanosine 3',5'-bis(diphosphate) + Orthophosphate (R03409, EC 3.6.1.11, 3.6.1.40). Catalysed by exopolyphosphatase / guanosine-5'-triphosphate,3'-diphosphate pyrophosphatase: Hprae_1733.
  Guanosine 3',5'-bis(diphosphate) <=> GDP. Guanosine 3',5'-bis(diphosphate) + H2O <=> GDP + Diphosphate (R00336, EC 3.1.7.2). Catalysed by GTP diphosphokinase / guanosine-3',5'-bis(diphosphate) 3'-diphosphatase: Hprae_0687.
  ITP => IMP. ITP + H2O <=> IMP + Diphosphate (R00720, EC 3.6.1.66). Catalysed by XTP/dITP diphosphohydrolase: Hprae_0617.
  ADP-ribose => D-Ribose 5-phosphate. ADP-ribose + H2O <=> AMP + D-Ribose 5-phosphate (R01054, EC 3.6.1.13, 3.6.1.-). Catalysed by ADP-ribose diphosphatase: Hprae_0901.
  alpha-D-Ribose 1-phosphate <=> D-Ribose 5-phosphate (R01057, EC 5.4.2.2, 5.4.2.7). Catalysed by phosphoglucomutase: Hprae_1925; phosphopentomutase: Hprae_1808.
  XTP => Xanthosine 5'-phosphate. XTP + H2O <=> Xanthosine 5'-phosphate + Diphosphate (R02720, EC 3.6.1.66). Catalysed by XTP/dITP diphosphohydrolase: Hprae_0617.
  dITP => 2'-Deoxyinosine 5'-phosphate. dITP + H2O <=> 2'-Deoxyinosine 5'-phosphate + Diphosphate (R03531, EC 3.6.1.66). Catalysed by XTP/dITP diphosphohydrolase: Hprae_0617.
  2',3'-Cyclic AMP => 3'-AMP. 2',3'-Cyclic AMP + H2O <=> 3'-AMP (R03537, EC 3.1.4.16). Catalysed by 2',3'-cyclic-nucleotide 2'-phosphodiesterase / 3'-nucleotidase / 5'-nucleotidase: Hprae_0303; 2',3'-cyclic-nucleotide 2'-phosphodiesterase: Hprae_1009.
  3'-AMP => Adenosine. 3'-AMP + H2O <=> Adenosine + Orthophosphate (R01562, EC 3.1.3.6). Catalysed by 2',3'-cyclic-nucleotide 2'-phosphodiesterase / 3'-nucleotidase / 5'-nucleotidase: Hprae_0303.
  2',3'-Cyclic GMP => Guanosine 3'-phosphate. 2',3'-Cyclic GMP + H2O <=> Guanosine 3'-phosphate (R05135, EC 3.1.4.16). Catalysed by 2',3'-cyclic-nucleotide 2'-phosphodiesterase / 3'-nucleotidase / 5'-nucleotidase: Hprae_0303; 2',3'-cyclic-nucleotide 2'-phosphodiesterase: Hprae_1009.
  Guanosine 3'-phosphate => Guanosine. Guanosine 3'-phosphate + H2O <=> Guanosine + Orthophosphate (R02148, EC 3.1.3.6). Catalysed by 2',3'-cyclic-nucleotide 2'-phosphodiesterase / 3'-nucleotidase / 5'-nucleotidase: Hprae_0303.
  Sulfate => Adenylyl sulfate. ATP + Sulfate <=> Diphosphate + Adenylyl sulfate (R00529, EC 2.7.7.4). Catalysed by bifunctional enzyme CysN/CysC: Hprae_0391; sulfate adenylyltransferase subunit 2: Hprae_0390.
  Adenylyl sulfate => 3'-Phosphoadenylyl sulfate. ATP + Adenylyl sulfate <=> ADP + 3'-Phosphoadenylyl sulfate (R00509, EC 2.7.1.25). Catalysed by adenylylsulfate kinase: Hprae_0392; bifunctional enzyme CysN/CysC: Hprae_0391.

The pathway described above: Purine metabolism - Halanaerobium praevalens
KEGG pathway hpk00230
Class: Metabolism > Nucleotide metabolism

Modules complete in this genome:
  De novo purine biosynthesis, PRPP + glutamine => IMP (M00048)
  PRPP biosynthesis, ribose-5P => PRPP (M00005)
